A KEGG organism pathway
Organism: Alloactinosynnema sp. L-07 (Prokaryotes > Bacteria > Actinomycetota > Alloactinosynnema)
Genes are placed on KEGG's reference pathway by orthology. The organism may not use every step.

Reactions
5-Oxopentanoate <=> Glutarate. 5-Oxopentanoate + NAD+ + H2O <=> Glutarate + NADH + H+ (R02401, EC 1.2.1.20). Catalysed by succinate-semialdehyde dehydrogenase / glutarate-semialdehyde dehydrogenase: CRK57957, CRK58394.
(S)-2-Hydroxyglutarate => 2-Oxoglutarate. (S)-2-Hydroxyglutarate + Quinone <=> 2-Oxoglutarate + Hydroquinone (R12217, EC 1.1.5.13). Catalysed by (S)-2-hydroxyglutarate dehydrogenase: CRK60878.
Crotonoyl-CoA => (S)-3-Hydroxybutanoyl-CoA. (S)-3-Hydroxybutanoyl-CoA <=> Crotonoyl-CoA + H2O (R03026, EC 4.2.1.17). Catalysed by enoyl-CoA hydratase: CRK58942, CRK60106; 3-hydroxyacyl-CoA dehydrogenase / enoyl-CoA hydratase / 3-hydroxybutyryl-CoA epimerase: CRK55962.
(S)-3-Hydroxybutanoyl-CoA <=> Acetoacetyl-CoA. (S)-3-Hydroxybutanoyl-CoA + NAD+ <=> Acetoacetyl-CoA + NADH + H+ (R01975, EC 1.1.1.35). Catalysed by 3-hydroxyacyl-CoA dehydrogenase / enoyl-CoA hydratase / 3-hydroxybutyryl-CoA epimerase: CRK55962.
Acetoacetyl-CoA => Acetyl-CoA. 2 Acetyl-CoA <=> CoA + Acetoacetyl-CoA (R00238, EC 2.3.1.9). Catalysed by acetyl-CoA C-acetyltransferase: CRK55800, CRK55961, CRK57763, CRK57771, CRK57799, CRK58469, CRK58972, CRK59578, CRK59580, CRK59587, CRK60600, CRK61563.
L-Lysine <=> D-Lysine (R00460, EC 5.1.1.10). Catalysed by amino-acid racemase: CRK62187.
Enzyme N6-(dihydrolipoyl)lysine => Enzyme N6-(lipoyl)lysine. Enzyme N6-(dihydrolipoyl)lysine + NAD+ <=> Enzyme N6-(lipoyl)lysine + NADH + H+ (R07618, EC 1.8.1.4). Catalysed by dihydrolipoyl dehydrogenase: CRK55660, CRK58309.
Cadaverine => 5-Aminopentanal. Cadaverine + 2-Oxoglutarate <=> 5-Aminopentanal + L-Glutamate (R12214, EC 2.6.1.82). Catalysed by putrescine aminotransferase: CRK58238.
L-Lysine <=> (3S)-3,6-Diaminohexanoate (R00461, EC 5.4.3.2). Catalysed by lysine 2,3-aminomutase: CRK56461.
(3S)-3,6-Diaminohexanoate <=> (3S,5S)-3,5-Diaminohexanoate (R03275, EC 5.4.3.3). Catalysed by beta-lysine 5,6-aminomutase alpha subunit: CRK56464; beta-lysine 5,6-aminomutase beta subunit: CRK56465.
(3S,5S)-3,5-Diaminohexanoate <=> (S)-5-Amino-3-oxohexanoic acid. (3S,5S)-3,5-Diaminohexanoate + H2O + NAD+ <=> (S)-5-Amino-3-oxohexanoic acid + Ammonia + NADH + H+ (R03349, EC 1.4.1.11). Catalysed by L-erythro-3,5-diaminohexanoate dehydrogenase: CRK56462.
(S)-5-Amino-3-oxohexanoic acid => Acetoacetate + L-3-Aminobutyryl-CoA. (S)-5-Amino-3-oxohexanoic acid + Acetyl-CoA <=> L-3-Aminobutyryl-CoA + Acetoacetate (R10564, EC 2.3.1.247). Catalysed by 3-keto-5-aminohexanoate cleavage enzyme: CRK60420.
L-3-Aminobutyryl-CoA => Crotonoyl-CoA. L-3-Aminobutyryl-CoA <=> Crotonoyl-CoA + Ammonia (R03030, EC 4.3.1.14). Catalysed by 3-aminobutyryl-CoA ammonia-lyase: CRK56466.
D-Lysine <=> (2R,5S)-2,5-Diaminohexanoate (R02852, EC 5.4.3.3). Catalysed by beta-lysine 5,6-aminomutase alpha subunit: CRK56464; beta-lysine 5,6-aminomutase beta subunit: CRK56465.
4-Trimethylammoniobutanal => 4-Trimethylammoniobutanoate. 4-Trimethylammoniobutanal + NAD+ + H2O <=> 4-Trimethylammoniobutanoate + NADH + H+ (R03283, EC 1.2.1.3). Catalysed by aldehyde dehydrogenase (NAD+): CRK55372, CRK59560, CRK59835.

Name of this pathway: Lysine degradation - Alloactinosynnema sp. L-07
KEGG pathway alo00310
Class: Metabolism > Amino acid metabolism
